One subsystem of EMBL GEMs Micromonospora siamensis DSM 45097, a genome-scale metabolic model of Micromonospora siamensis DSM 45097: 13 reactions and 19 genes.
The model file names no subsystems; reactions are grouped by the subsystem or pathway that their identifiers have in BiGG, VMH, KEGG or MetaCyc, so a group may be only a fragment of its pathway.

1. Aspartate kinase, EC 2.7.2.4
   L-Aspartate + ATP <=> 4-Phospho-L-aspartate + ADP  (cytosol)
   Genes: WP_088968853.1

2. Aspartate-semialdehyde dehydrogenase, EC 1.2.1.11
   L-Aspartate 4-semialdehyde + Nicotinamide adenine dinucleotide phosphate + Phosphate <=> 4-Phospho-L-aspartate + H+ + Nicotinamide adenine dinucleotide phosphate - reduced  (cytosol)
   Genes: WP_088968852.1 or WP_088973979.1

3. L-allo-threonine dehydrogenase, EC 1.1.1.381
   L-Allo-threonine + Nicotinamide adenine dinucleotide phosphate <=> L-2-Amino-3-oxobutanoate + H+ + Nicotinamide adenine dinucleotide phosphate - reduced  (cytosol)
   Genes: WP_088968618.1 or WP_088969976.1

4. Homoserine dehydrogenase (NADPH), EC 1.1.1.3
   L-Homoserine + Nicotinamide adenine dinucleotide phosphate <=> L-Aspartate 4-semialdehyde + H+ + Nicotinamide adenine dinucleotide phosphate - reduced  (cytosol)
   Genes: WP_088972957.1

5. Dihydrodipicolinate synthase
   L-Aspartate 4-semialdehyde + Pyruvate => 2,3-Dihydrodipicolinate + H+ + 2 H2O  (cytosol)
   Genes: WP_088970366.1 or WP_088973733.1

6. Dihydrodipicolinate reductase (NADPH), EC 1.3.1.26
   2,3-Dihydrodipicolinate + H+ + Nicotinamide adenine dinucleotide phosphate - reduced => Nicotinamide adenine dinucleotide phosphate + 2,3,4,5-Tetrahydrodipicolinate  (cytosol)
   Genes: WP_088970356.1

7. Tetrahydrodipicolinate succinylase, EC 2.3.1.117
   H2O + Succinyl-CoA + 2,3,4,5-Tetrahydrodipicolinate => Coenzyme A + N-Succinyl-2-L-amino-6-oxoheptanedioate  (cytosol)
   Genes: WP_088970938.1 or WP_088973068.1

8. Succinyldiaminopimelate transaminase, EC 2.6.1.17
   2-Oxoglutarate + N-Succinyl-LL-2,6-diaminoheptanedioate <=> L-Glutamate + N-Succinyl-2-L-amino-6-oxoheptanedioate  (cytosol)
   Genes: WP_088973073.1 or WP_088973198.1

9. Homoserine kinase, EC 2.7.1.39
   ATP + L-Homoserine => ADP + H+ + O-Phospho-L-homoserine  (cytosol)
   Genes: WP_088972952.1

10. Threonine synthase, EC 4.2.3.1
   H2O + O-Phospho-L-homoserine => Phosphate + L-Threonine  (cytosol)
   Genes: WP_088970079.1 or WP_088972956.1

11. Succinyl-diaminopimelate desuccinylase, EC 3.5.1.18
   H2O + N-Succinyl-LL-2,6-diaminoheptanedioate => LL-2,6-Diaminoheptanedioate + Succinate  (cytosol)
   Genes: WP_088973067.1

12. Diaminopimelate epimerase, EC 5.1.1.7
   LL-2,6-Diaminoheptanedioate <=> Meso-2,6-Diaminoheptanedioate  (cytosol)
   Genes: WP_088970428.1

13. Diaminopimelate decarboxylase, EC 4.1.1.20
   Meso-2,6-Diaminoheptanedioate + H+ => CO2 + L-Lysine  (cytosol)
   Genes: WP_088972958.1

Genes: WP_088968852.1, WP_088973979.1, WP_088968853.1, WP_088968618.1, WP_088969976.1, WP_088972958.1, WP_088970428.1, WP_088970356.1, WP_088970366.1, WP_088973733.1, WP_088972957.1, WP_088972952.1, WP_088973067.1, WP_088973073.1, WP_088973198.1, WP_088970938.1, WP_088973068.1, WP_088970079.1, WP_088972956.1

Subsystem: Threonine and Lysine Metabolism